Organism: Marine Group I thaumarchaeote SCGC AAA799-D11. Proteins placed by automatic annotation (unreviewed entries).

Sub-pathway: L-leucine from 3-methyl-2-oxobutanoate
Step 2 of 4: 3-isopropylmalate dehydratase (EC 4.2.1.33). Genes: leuC (AAA799D11_00362, A0A087RU94), AAA799D11_00364 (A0A087RU96), AAA799D11_00365 (A0A087RU97)
  (2R,3S)-3-isopropylmalate = (2S)-2-isopropylmalate [RHEA:32287]
Step 4 of 4: branched-chain-amino-acid transaminase (EC 2.6.1.42). Genes: ilvE (AAA799D11_00115, A0A087RV19)
  L-leucine + 2-oxoglutarate = 4-methyl-2-oxopentanoate + L-glutamate [RHEA:18321]
  L-valine + 2-oxoglutarate = 3-methyl-2-oxobutanoate + L-glutamate [RHEA:24813]
  L-isoleucine + 2-oxoglutarate = (S)-3-methyl-2-oxopentanoate + L-glutamate [RHEA:24801]
Step 4 of 4: branched-chain-amino-acid transaminase (EC 2.6.1.42). Genes: ilvE (AAA799D11_00029, A0A087RVN7)
  L-valine + 2-oxoglutarate = 3-methyl-2-oxobutanoate + L-glutamate [RHEA:24813]
  L-isoleucine + 2-oxoglutarate = (S)-3-methyl-2-oxopentanoate + L-glutamate [RHEA:24801]
  L-leucine + 2-oxoglutarate = 4-methyl-2-oxopentanoate + L-glutamate [RHEA:18321]

Pathway: L-leucine biosynthesis (amino-acid biosynthesis) in Marine Group I thaumarchaeote SCGC AAA799-D11.
